Organism: Ideonella livida. Proteins placed by automatic annotation (unreviewed entries).

Sub-pathway: dUMP from dCTP (dUTP route)
Step 1 of 2: dCTP deaminase (EC 3.5.4.13). Genes: dcd (G3A44_10260, A0A7C9TLG6)
  dCTP + H2O + H(+) = dUTP + NH4(+) [RHEA:22680]
Step 2 of 2: dUTP diphosphatase (EC 3.6.1.23). Genes: dut (G3A44_01710, A0A7C9TJV6)
  dUTP + H2O = dUMP + diphosphate + H(+) [RHEA:10248]

Pathway: dUMP biosynthesis (pyrimidine metabolism) in Ideonella livida.
